Creatine biosynthesis in Amphiprion percula

Class: Amine and polyamine biosynthesis. Proteins placed by automatic annotation (unreviewed entries).

Sub-pathway: creatine from L-arginine and glycine
Step 1 of 2: glycine amidinotransferase (EC 2.1.4.1). Genes: ENSAPEG00000024762.1 (A0A3P8UHW5)
  L-arginine + glycine = guanidinoacetate + L-ornithine [RHEA:13201]
Step 2 of 2: guanidinoacetate N-methyltransferase (EC 2.1.1.2). Genes: ENSAPEG00000005240.1 (A0A3P8S5A7)
  guanidinoacetate + S-adenosyl-L-methionine = creatine + S-adenosyl-L-homocysteine + H(+) [RHEA:10656]
